Glutathione metabolism in Oncorhynchus mykiss

Class: Sulfur metabolism. Proteins placed by automatic annotation (unreviewed entries).

Member: gamma-glutamyltransferase (EC 2.3.2.2); glutathione gamma-glutamate hydrolase (EC 3.4.19.13). Genes: ENSOMYG00000016059.2 (A0A8C7QDW1), ENSOMYG00000027898.2 (A0A8C7S214), LOC110492530 (A0A8C7TNT4), ENSOMYG00000028371.2 (A0A8C7W1H9), ENSOMYG00000027813.2 (A0A8K9XI25)
  an N-terminal (5-L-glutamyl)-[peptide] + an alpha-amino acid = 5-L-glutamyl amino acid + an N-terminal L-alpha-aminoacyl-[peptide] [RHEA:23904]
  glutathione + H2O = L-cysteinylglycine + L-glutamate [RHEA:28807]
  an S-substituted glutathione + H2O = an S-substituted L-cysteinylglycine + L-glutamate [RHEA:59468]
Member: gamma-glutamyltransferase (EC 2.3.2.2); glutathione gamma-glutamate hydrolase (EC 3.4.19.13). Genes: ENSOMYG00000028900.2 (A0A8C7S8J3), LOC110492530 (A0A8C7TKT3), LOC110537206 (A0A8C7TNR5), ENSOMYG00000003947.2 (A0A8C7V0B4)
  an N-terminal (5-L-glutamyl)-[peptide] + an alpha-amino acid = 5-L-glutamyl amino acid + an N-terminal L-alpha-aminoacyl-[peptide] [RHEA:23904]
  an S-substituted glutathione + H2O = an S-substituted L-cysteinylglycine + L-glutamate [RHEA:59468]
  glutathione + H2O = L-cysteinylglycine + L-glutamate [RHEA:28807]
Member: glutathione gamma-glutamate hydrolase (EC 3.4.19.13); gamma-glutamyltransferase (EC 2.3.2.2). Genes: ENSOMYG00000027898.2 (A0A8C7NHZ2), ENSOMYG00000016059.2 (A0A8C7QBM8), ENSOMYG00000027813.2 (A0A8C7S575)
  glutathione + H2O = L-cysteinylglycine + L-glutamate [RHEA:28807]
  an N-terminal (5-L-glutamyl)-[peptide] + an alpha-amino acid = 5-L-glutamyl amino acid + an N-terminal L-alpha-aminoacyl-[peptide] [RHEA:23904]
  an S-substituted glutathione + H2O = an S-substituted L-cysteinylglycine + L-glutamate [RHEA:59468]
Member: glutathione gamma-glutamate hydrolase (EC 3.4.19.13); gamma-glutamyltransferase (EC 2.3.2.2). Genes: ENSOMYG00000003947.2 (A0A8C7NHW3), ENSOMYG00000027898.2 (A0A8C7S202)
  glutathione + H2O = L-cysteinylglycine + L-glutamate [RHEA:28807]
  an S-substituted glutathione + H2O = an S-substituted L-cysteinylglycine + L-glutamate [RHEA:59468]
  an N-terminal (5-L-glutamyl)-[peptide] + an alpha-amino acid = 5-L-glutamyl amino acid + an N-terminal L-alpha-aminoacyl-[peptide] [RHEA:23904]
Member: glutathione gamma-glutamate hydrolase (EC 3.4.19.13); gamma-glutamyltransferase (EC 2.3.2.2). Genes: ENSOMYG00000027898.2 (A0A8C7S3N4), ENSOMYG00000028900.2 (A0A8C7SAN1), LOC110492530 (A0A8C7WB85)
  an S-substituted glutathione + H2O = an S-substituted L-cysteinylglycine + L-glutamate [RHEA:59468]
  an N-terminal (5-L-glutamyl)-[peptide] + an alpha-amino acid = 5-L-glutamyl amino acid + an N-terminal L-alpha-aminoacyl-[peptide] [RHEA:23904]
  glutathione + H2O = L-cysteinylglycine + L-glutamate [RHEA:28807]
Member: glutathione gamma-glutamate hydrolase (EC 3.4.19.13); gamma-glutamyltransferase (EC 2.3.2.2). Genes: ENSOMYG00000016059.2 (A0A8C7QB26), ENSOMYG00000028900.2 (A0A8C7W1L5), ENSOMYG00000027813.2 (A0A8K9WY85), LOC110492530 (A0A8L0DMR2)
  an S-substituted glutathione + H2O = an S-substituted L-cysteinylglycine + L-glutamate [RHEA:59468]
  glutathione + H2O = L-cysteinylglycine + L-glutamate [RHEA:28807]
  an N-terminal (5-L-glutamyl)-[peptide] + an alpha-amino acid = 5-L-glutamyl amino acid + an N-terminal L-alpha-aminoacyl-[peptide] [RHEA:23904]
Other members. Genes: ENSOMYG00000027813.2 (A0A8K9XTG7)
